Ribosome biogenesis in eukaryotes - Nitrosopumilus piranensis
KEGG pathway nid03008
Organism: Nitrosopumilus piranensis (Prokaryotes > Archaea > Nitrososphaerota > Nitrosopumilus)
Genes are placed on KEGG's reference pathway by orthology. The organism may not use every step.
Only part of this genome's gene assignments is listed here.
Class: Genetic Information Processing > Translation

Genes:
* eif (NPIRD3C_0629): translation initiation factor 6 [K03264]
* rnp (NPIRD3C_1419): Ribonuclease P protein component 1 [K03538; EC 3.1.26.5]
* NPIRD3C_2071: Non-specific serine/threonine protein kinase [K07178; EC 2.7.11.1]
* nep (NPIRD3C_0427): Ribosomal RNA small subunit methyltransferase Nep1 [K14568; EC 2.1.1.260]
* NPIRD3C_0008: putative adenylate kinase [K18532; EC 2.7.4.3]
